# Exopolysaccharide biosynthesis - Alkalicella caledoniensis
KEGG pathway acae00543
Organism: Alkalicella caledoniensis (Prokaryotes > Bacteria > Clostridia > Alkalicella)
Projected from a reference pathway through KEGG orthologs, so not all of it need apply to this organism.
Class: Metabolism > Glycan biosynthesis and metabolism

Genes
HYG86_07385: MBOAT family protein [K19294]
cysE (HYG86_08440): serine O-acetyltransferase [K00640; EC 2.3.1.30]
